A KEGG organism pathway
Organism: Candidatus Planktophila dulcis (Prokaryotes > Bacteria > Actinomycetota > Planktophila)
Projected from a reference pathway through KEGG orthologs, so not all of it need apply to this organism.

Reaction sequence 1 (genes listed for only part of it)
Step 1: D-Glyceraldehyde 3-phosphate + Pyruvate <=> 1-Deoxy-D-xylulose 5-phosphate. Pyruvate + D-Glyceraldehyde 3-phosphate <=> 1-Deoxy-D-xylulose 5-phosphate + CO2 (R05636, EC 2.2.1.7). Catalysed by 1-deoxy-D-xylulose-5-phosphate synthase: A1s21155_04180.
Step 2: 1-Deoxy-D-xylulose 5-phosphate => 2-C-Methyl-D-erythritol 4-phosphate. 2-C-Methyl-D-erythritol 4-phosphate + NADP+ <=> 1-Deoxy-D-xylulose 5-phosphate + NADPH + H+ (R05688, EC 1.1.1.267). Catalysed by 1-deoxy-D-xylulose-5-phosphate reductoisomerase: A1s21155_04545.
Step 3: 2-C-Methyl-D-erythritol 4-phosphate => 4-(Cytidine 5'-diphospho)-2-C-methyl-D-erythritol. 2-C-Methyl-D-erythritol 4-phosphate + CTP <=> 4-(Cytidine 5'-diphospho)-2-C-methyl-D-erythritol + Diphosphate (R05633, EC 2.7.7.60). Catalysed by 2-C-methyl-D-erythritol 4-phosphate cytidylyltransferase / 2-C-methyl-D-erythritol 2,4-cyclodiphosphate synthase: A1s21155_00405.
Step 4: 4-(Cytidine 5'-diphospho)-2-C-methyl-D-erythritol => 2-Phospho-4-(cytidine 5'-diphospho)-2-C-methyl-D-erythritol. 4-(Cytidine 5'-diphospho)-2-C-methyl-D-erythritol + ATP <=> 2-Phospho-4-(cytidine 5'-diphospho)-2-C-methyl-D-erythritol + ADP (R05634, EC 2.7.1.148). Catalysed by 4-diphosphocytidyl-2-C-methyl-D-erythritol kinase: A1s21155_00630.
Step 5: 2-Phospho-4-(cytidine 5'-diphospho)-2-C-methyl-D-erythritol => 2-C-Methyl-D-erythritol 2,4-cyclodiphosphate. 2-Phospho-4-(cytidine 5'-diphospho)-2-C-methyl-D-erythritol <=> 2-C-Methyl-D-erythritol 2,4-cyclodiphosphate + CMP (R05637, EC 4.6.1.12). Catalysed by 2-C-methyl-D-erythritol 4-phosphate cytidylyltransferase / 2-C-methyl-D-erythritol 2,4-cyclodiphosphate synthase: A1s21155_00405.
Step 6: 2-C-Methyl-D-erythritol 2,4-cyclodiphosphate => 1-Hydroxy-2-methyl-2-butenyl 4-diphosphate. 2-C-Methyl-D-erythritol 2,4-cyclodiphosphate + 2 Reduced ferredoxin <=> 1-Hydroxy-2-methyl-2-butenyl 4-diphosphate + H2O + 2 Oxidized ferredoxin (R08689, EC 1.17.7.1). Catalysed by (E)-4-hydroxy-3-methylbut-2-enyl-diphosphate synthase: A1s21155_04535. Alternatively: 1-Hydroxy-2-methyl-2-butenyl 4-diphosphate + H2O + Oxidized flavodoxin <=> 2-C-Methyl-D-erythritol 2,4-cyclodiphosphate + Reduced flavodoxin (R10859, EC 1.17.7.3). Catalysed by (E)-4-hydroxy-3-methylbut-2-enyl-diphosphate synthase: A1s21155_04535.
Step 7: 1-Hydroxy-2-methyl-2-butenyl 4-diphosphate => Isopentenyl diphosphate. 1-Hydroxy-2-methyl-2-butenyl 4-diphosphate + 2 Reduced ferredoxin + 2 H+ <=> Isopentenyl diphosphate + 2 Oxidized ferredoxin + H2O (R05884, EC 1.17.7.4). Catalysed by 4-hydroxy-3-methylbut-2-en-1-yl diphosphate reductase: A1s21155_00785.
Step 8: Isopentenyl diphosphate <=> Dimethylallyl diphosphate. Reaction R01123. No gene is listed for this step.

Reaction sequence 2
Step 1: Dimethylallyl diphosphate + Isopentenyl diphosphate => Geranyl diphosphate. Dimethylallyl diphosphate + Isopentenyl diphosphate <=> Diphosphate + Geranyl diphosphate (R01658, EC 2.5.1.1). Catalysed by geranylgeranyl diphosphate synthase, type I: A1s21155_02660.
Step 2: Geranyl diphosphate + Isopentenyl diphosphate => trans,trans-Farnesyl diphosphate. Geranyl diphosphate + Isopentenyl diphosphate <=> Diphosphate + trans,trans-Farnesyl diphosphate (R02003, EC 2.5.1.10). Catalysed by geranylgeranyl diphosphate synthase, type I: A1s21155_02660.
Step 3: trans,trans-Farnesyl diphosphate + Isopentenyl diphosphate => Geranylgeranyl diphosphate. trans,trans-Farnesyl diphosphate + Isopentenyl diphosphate <=> Diphosphate + Geranylgeranyl diphosphate (R02061, EC 2.5.1.29). Catalysed by geranylgeranyl diphosphate synthase, type I: A1s21155_02660.

Further reactions
  1-Hydroxy-2-methyl-2-butenyl 4-diphosphate => Dimethylallyl diphosphate. Dimethylallyl diphosphate + 2 Oxidized ferredoxin + H2O <=> 1-Hydroxy-2-methyl-2-butenyl 4-diphosphate + 2 Reduced ferredoxin + 2 H+ (R08210, EC 1.17.7.4). Catalysed by 4-hydroxy-3-methylbut-2-en-1-yl diphosphate reductase: A1s21155_00785.

Compounds on the reference map, across all species
Pyruvate; Acetyl-CoA; D-Glyceraldehyde 3-phosphate; Isopentenyl diphosphate; Dimethylallyl diphosphate; Acetoacetyl-CoA; Geranyl diphosphate; Geranylgeranyl diphosphate; (S)-3-Hydroxy-3-methylglutaryl-CoA; (R)-Mevalonate; trans,trans-Farnesyl diphosphate; (R)-5-Phosphomevalonate; (2E,6E)-Farnesol; (R)-5-Diphosphomevalonate; all-trans-Hexaprenyl diphosphate; cis-1,4-Polyisoprene; 2-trans,6-trans-Farnesal; all-trans-Nonaprenyl diphosphate; all-trans-Octaprenyl diphosphate; all-trans-Heptaprenyl diphosphate; Protein C-terminal S-farnesyl-L-cysteine; di-trans,poly-cis-Undecaprenyl diphosphate; Protein C-terminal S-farnesyl-L-cysteine methyl ester; Phytyl diphosphate; ditrans,polycis-Polyprenyl diphosphate; Polyprenol; 2-C-Methyl-D-erythritol 4-phosphate; 4-(Cytidine 5'-diphospho)-2-C-methyl-D-erythritol; 2-Phospho-4-(cytidine 5'-diphospho)-2-C-methyl-D-erythritol; 1-Deoxy-D-xylulose 5-phosphate; 2-C-Methyl-D-erythritol 2,4-cyclodiphosphate; 1-Hydroxy-2-methyl-2-butenyl 4-diphosphate; Isoprene; 2-cis,6-trans-Farnesyl diphosphate; all-trans-Decaprenyl diphosphate; trans,octacis-Decaprenyl diphosphate; Farnesylcysteine; 2-cis,6-cis-Farnesyl diphosphate; tritrans,heptacis-Undecaprenyl diphosphate; trans,polycis-Polyprenyl diphosphate; S-Farnesyl protein; trans,trans-Farnesyl phosphate; Isopentenyl phosphate; (R)-Mevalonate 3-phosphate; (R)-Mevalonate 3,5-bisphosphate; trans-Anhydromevalonate 5-phosphate

Name of this pathway: Terpenoid backbone biosynthesis - Candidatus Planktophila dulcis
KEGG pathway plak00900
Class: Metabolism > Metabolism of terpenoids and polyketides

Terpenoids, also known as isoprenoids, are a large class of natural products consisting of isoprene (C5) units. There are two biosynthetic pathways, the mevalonate pathway and the non-mevalonate pathway or the MEP/DOXP pathway, for the terpenoid building blocks: isopentenyl diphosphate (IPP) and dimethylallyl diphosphate (DMAPP). The action of prenyltransferases then generates higher-order building blocks: geranyl diphosphate (GPP), farsenyl diphosphate (FPP), and geranylgeranyl diphosphate (GGPP), which are the precursors of monoterpenoids (C10), sesquiterpenoids (C15), and diterpenoids (C20), respectively. Condensation of these building blocks gives rise to the precursors of sterols (C30) and carotenoids (C40). The MEP/DOXP pathway is absent in higher animals and fungi, but in green plants the MEP/DOXP and mevalonate pathways co-exist in separate cellular compartments. The MEP/DOXP pathway, operating in the plastids, is responsible for the formation of essential oil monoterpenes and linalyl acetate, some sesquiterpenes, diterpenes, and carotenoids and phytol. The mevalonate pathway, operating in the cytosol, gives rise to triterpenes, sterols, and most sesquiterpenes.

Related pathways
  Glycolysis / Gluconeogenesis; Ubiquinone and other terpenoid-quinone biosynthesis; Cysteine and methionine metabolism; Carotenoid biosynthesis
